Lipoprotein biosynthesis (N-acyl transfer) in Sediminibacterium goheungense

Class: Protein modification. Proteins placed by automatic annotation (unreviewed entries).

Member: apolipoprotein N-acyltransferase (EC 2.3.1.269). Genes: lnt (BC659_0708, A0A4R6J0C5)
  N-terminal S-1,2-diacyl-sn-glyceryl-L-cysteinyl-[lipoprotein] + a glycerophospholipid = N-acyl-S-1,2-diacyl-sn-glyceryl-L-cysteinyl-[lipoprotein] + a 2-acyl-sn-glycero-3-phospholipid + H(+) [RHEA:48228]
